# Chromatin organisation > post-translational histone modification > histone acetylation > NuA4 histone acetyltransferase complex > assembly platform > platform component EAF1

Organism: Quercus lobata
Source: MapMan bin assignment (PLAZA 5.0)

Genes assigned to this bin (1):
- LOC115959977 (chromatin modification-related protein EAF1 B-like)

Identifier: 12.3.1.1.2.1
Parent bin: Chromatin organisation > post-translational histone modification > histone acetylation > NuA4 histone acetyltransferase complex > assembly platform
